Coenzyme metabolism > FMN/FAD biosynthesis > ribitol kinase
Brassica rapa, MapMan bin assignment (PLAZA 5.0)

Identifier: 7.10.1
Parent bin: Coenzyme metabolism > FMN/FAD biosynthesis

Genes assigned to this bin (1):
- BraA03t15029Z
